Lyases: carbon-carbon lyases (EC 4.1) in the metabolic network seed_Opt85962_1 of Helicobacter pylori (strain ATCC 700392 / 26695) (Campylobacter pylori)

- N-[(R)-4'-Phosphopantothenoyl]-L-cysteine carboxy-lyase (rxn02341): H(+) + N-[(R)-4-phosphopantothenoyl]-L-cysteine => CO2 + (R)-4'-phosphopantetheine [cytoplasm]. Genes: peg.832. EC 4.1.1.36
- Uroporphyrinogen-III carboxy-lyase (rxn02288): 4 CO2 + coproporphyrinogen III <=> 4 H(+) + uroporphyrinogen III [cytoplasm]. Genes: peg.597. EC 4.1.1.37
- 1-(2-Carboxyphenylamino)-1-deoxy-D-ribulose-5-phosphate carboxy-lyase(cyclizing) (rxn02507): 1-(2-carboxyphenylamino)-1-deoxy-D-ribulose 5-phosphate + H(+) => CO2 + (1S,2R)-1-C-(indol-3-yl)glycerol 3-phosphate + H2O [cytoplasm]. Genes: peg.1267. EC 4.1.1.48
- O-Succinylbenzoyl-CoA 1,4-dihydroxy-2-naphthoate-lyase (rxn02898): 2-succinylbenzoyl-CoA => CoA + 1,4-dihydroxy-2-naphthoate [cytoplasm]. EC 4.1.3.36
- Uroporphyrinogen I carboxy-lyase (rxn03384): coproporphyrinogen I + 4 CO2 <=> 4 H(+) + uroporphyrinogen I [cytoplasm]. Genes: peg.597. EC 4.1.1.37
- Sedoheptulose 1,7-bisphosphate D-glyceraldehyde-3-phosphate-lyase (rxn01334): D-erythrose 4-phosphate + dihydroxyacetone phosphate <=> D-sedoheptulose 1,7-bisphosphate [cytoplasm]. Genes: peg.173. EC 4.1.2.13
- chorismate pyruvate-lyase (amino-accepting; anthranilate-forming) (rxn00726): chorismate + NH4(+) => anthranilate + H(+) + pyruvate + H2O [cytoplasm]. Genes: peg.1269 and peg.1270. EC 4.1.3.27
- orotidine-5'-phosphate carboxy-lyase (UMP-forming) (rxn00710): orotidine 5'-phosphate + H(+) => UMP + CO2 [cytoplasm]. Genes: peg.5. EC 4.1.1.23
- isocitrate glyoxylate-lyase (succinate-forming) (rxn00336): isocitrate(3-) <=> succinate + glyoxylate [cytoplasm]. EC 4.1.3.1
- 3-octaprenyl-4-hydroxybenzoate carboxy-lyase (rxn03393): 4-hydroxy-3-(all-trans-octaprenyl)benzoate + H(+) => 2-all-trans-octaprenylphenol + CO2 [cytoplasm]. Genes: peg.1463 or peg.392. EC 4.1.1.98
- D-fructose-1,6-bisphosphate D-glyceraldehyde-3-phosphate-lyase (glycerone-phosphate-forming) (rxn00786): beta-D-fructose 1,6-bisphosphate <=> D-glyceraldehyde 3-phosphate + dihydroxyacetone phosphate [cytoplasm]. Genes: peg.173. EC 4.1.2.13
- 4-hydroxy-2-oxoglutarate glyoxylate-lyase (pyruvate-forming) (rxn00328): 4-hydroxy-2-oxoglutarate <=> pyruvate + glyoxylate [cytoplasm]. Genes: peg.1086. EC 4.1.3.16, 4.1.3.17, 4.1.3.42
- 2-amino-4-hydroxy-6-(D-erythro-1,2,3-trihydroxypropyl)-7,8-dihydropteridine glycolaldehyde-lyase (rxn02504): Dihydroneopterin <=> 6-hydroxymethyl-7,8-dihydropterin + glycolaldehyde [cytoplasm]. Genes: peg.1497. EC 4.1.2.25
- (1S,2R)-1-C-(indol-3-yl)glycerol 3-phosphate D-glyceraldehyde-3-phosphate-lyase (rxn01682): D-glyceraldehyde 3-phosphate + indole <=> (1S,2R)-1-C-(indol-3-yl)glycerol 3-phosphate [cytoplasm]. Genes: peg.1265 and peg.1266. EC 4.1.2.8, 4.2.1.20
- 2-dehydro-3-deoxy-D-gluconate-6-phosphate D-glyceraldehyde-3-phosphate-lyase (rxn03884): D-glyceraldehyde 3-phosphate + pyruvate <=> 2-dehydro-3-deoxy-6-phospho-D-gluconate [cytoplasm]. Genes: peg.1086. EC 4.1.2.14, 4.1.2.55
- L-lysine carboxy-lyase (cadaverine-forming) (rxn00322): L-lysine + H(+) => CO2 + cadaverine [cytoplasm]. Genes: peg.418. EC 4.1.1.18
- S-adenosyl-L-methionine carboxy-lyase [(5-deoxy-5-adenosyl)(3-aminopropyl)methylsulfonium-forming] (rxn00127): S-adenosyl-L-methionine + H(+) => S-adenosyl 3-(methylsulfanyl)propylamine + CO2 [cytoplasm]. EC 4.1.1.50
- meso-2,6-diaminoheptanedioate carboxy-lyase (L-lysine-forming) (rxn00313): H(+) + meso-2,6-diaminopimelate => L-lysine + CO2 [cytoplasm]. Genes: peg.286. EC 4.1.1.20
- D-ribulose 5-phosphate formate-lyase (L-3,4-dihydroxybutan-2-one 4-phosphate-forming) (rxn05040): D-ribulose 5-phosphate => 1-deoxy-L-glycero-tetrulose 4-phosphate + H(+) + formate [cytoplasm]. Genes: peg.793 and peg.795. EC 4.1.99.12
- D-Fructose 1-phosphate D-glyceraldehyde-3-phosphate-lyase (rxn01870): beta-D-fructose 1-phosphate <=> D-glyceraldehyde + dihydroxyacetone phosphate [cytoplasm]. Genes: peg.173. EC 4.1.2.13
- L-aspartate 1-carboxy-lyase (beta-alanine-forming) (rxn00346): L-aspartate + H(+) => CO2 + beta-alanine [cytoplasm]. Genes: peg.34. EC 4.1.1.11
- 2-oxo-4-hydroxy-4-carboxy-5-ureidoimidazoline decarboxylase (rxn04456): (S)-2-oxo-4-hydroxy-4-carboxy-5-ureidoimidazoline + H(+) => CO2 + allantoin [cytoplasm]. EC 4.1.1.-
- 4-amino-4-deoxychorismate pyruvate-lyase (rxn03841): 4-amino-4-deoxychorismate => H(+) + pyruvate + 4-aminobenzoate [cytoplasm]. Genes: peg.289. EC 4.1.3.38
- Chorismate pyruvate-lyase (amino-accepting) (rxn00727): chorismate + L-glutamine => anthranilate + H(+) + pyruvate + L-glutamate [cytoplasm]. Genes: peg.1269 and peg.1270. EC 4.1.3.27
- L-arginine carboxy-lyase (agmatine-forming) (rxn00405): H(+) + L-arginine => CO2 + agmatine [cytoplasm]. Genes: peg.418. EC 4.1.1.19
- chorismate pyruvate-lyase (4-hydroxybenzoate-forming) (rxn00966): chorismate => 4-hydroxybenzoate + pyruvate [cytoplasm]. EC 4.1.3.40
